# Prodigiosin biosynthesis - Streptomyces coralus
KEGG pathway scoa00333
Organism: Streptomyces coralus (Prokaryotes > Bacteria > Actinomycetota > Streptomyces)
Genes are placed on KEGG's reference pathway by orthology. The organism may not use every step.
Class: Metabolism > Biosynthesis of other secondary metabolites

[Reactions]
- L-Prolyl-[pcp] => Pyrrole-2-carbonyl-[pcp]. L-Prolyl-[pcp] + 2 Electron-transferring flavoprotein <=> Pyrrole-2-carbonyl-[pcp] + 2 Reduced electron-transferring flavoprotein (R06747, EC 1.3.8.14). Catalysed by L-prolyl-PCP dehydrogenase: QU709_09960.
- Malonyl-CoA => Dodecanoyl-[acyl-carrier protein]. Malonyl-CoA + Acetyl-CoA <=> Dodecanoyl-[acyl-carrier protein] (R11671). Catalysed by 3-oxoacyl-[acyl-carrier protein] reductase: QU709_01775, QU709_05470, QU709_06625, QU709_07525, QU709_10575, QU709_17265, QU709_20200, QU709_34075, fabG (QU709_34170), fabG (QU709_37070), QU709_37315, QU709_40150, fabG (QU709_42060), QU709_43640, QU709_44435; [acyl-carrier-protein] S-malonyltransferase: QU709_09020, QU709_30505.

[Other genes on the map]
- QU709_32710: SDR family oxidoreductase [K28220; EC 1.1.-.-]
